Organism: Georgenia soli. Proteins placed by automatic annotation (unreviewed entries).

Sub-pathway: nicotinate D-ribonucleotide from nicotinate
Step 1 of 1: nicotinate phosphoribosyltransferase (EC 6.3.4.21). Genes: ATJ97_1098 (A0A2A9EIG2)
  5-phospho-alpha-D-ribose 1-diphosphate + nicotinate + ATP + H2O = nicotinate beta-D-ribonucleotide + ADP + phosphate + diphosphate [RHEA:36163]

Sub-pathway: deamido-NAD(+) from nicotinate D-ribonucleotide
Step 1 of 1: nicotinate-nucleotide adenylyltransferase (EC 2.7.7.18). Genes: nadD (ATJ97_3478, A0A2A9EQS2)
  nicotinate beta-D-ribonucleotide + ATP + H(+) = deamido-NAD(+) + diphosphate [RHEA:22860]

Sub-pathway: NAD(+) from deamido-NAD(+) (L-Gln route)
Step 1 of 1: NAD(+) synthase (glutamine-hydrolyzing) (EC 6.3.5.1). Genes: nadE (ATJ97_0855, A0A2A9EHL6)
  deamido-NAD(+) + L-glutamine + ATP + H2O = L-glutamate + AMP + diphosphate + NAD(+) + H(+) [RHEA:24384]

Pathway: NAD(+) biosynthesis (cofactor biosynthesis) in Georgenia soli.
